PlantSEED subsystem: Heme and Siroheme biosynthesis

Organism: Citrus clementina. PlantSEED functional roles with their genes and reactions; genes were assigned by protein similarity to curated Arabidopsis enzymes.

Sirohydrochlorin ferrochelatase (EC 4.99.1.4)
  genes: Ciclev10016757m
  2 H+ + Siroheme <=> Sirohydrochlorin + Fe+2
Ferrochelatase, protoheme ferro-lyase (EC 4.99.1.1)
  genes: Ciclev10008171m, Ciclev10025338m
  Protoporphyrin + Fe+2 <=> Heme + 2 H+
Heme O synthase, protoheme IX farnesyltransferase (EC 2.5.1.-) COX10-CtaB
  genes: Ciclev10020370m
  H2O + Heme + Farnesyldiphosphate <=> PPi + hemeO
Uroporphyrinogen III decarboxylase (EC 4.1.1.37)
  genes: Ciclev10021020m, Ciclev10031799m
  4 H+ + UroporphyrinogenIII => 4 CO2 + CoproporphyrinogenIII
Coproporphyrinogen III oxidase, aerobic (EC 1.3.3.3)
  genes: Ciclev10011903m
  O2 + 2 H+ + CoproporphyrinogenIII => 2 H2O + 2 CO2 + ProtoporphyrinogenIX
Protoporphyrinogen IX oxidase, aerobic, HemY (EC 1.3.3.4)
  genes: Ciclev10014964m, Ciclev10019590m
  3 O2 + 2 ProtoporphyrinogenIX <=> 6 H2O + 2 Protoporphyrin
Uroporphyrinogen-III methyltransferase (EC 2.1.1.107)
  genes: Ciclev10031826m
  S-Adenosyl-L-methionine + Precorrin 1 <=> S-Adenosyl-homocysteine + Precorrin 2
  S-Adenosyl-L-methionine + UroporphyrinogenIII <=> S-Adenosyl-homocysteine + H+ + Precorrin 1

Class: Cofactors

MetaCyc pathways covered: heme b biosynthesis I (aerobic)